A KEGG organism pathway
Organism: Bombus huntii (Hunt bumble bee) (Eukaryotes > Animals > Insects > Hymenoptera)
Genes are placed on KEGG's reference pathway by orthology. The organism may not use every step.

Reactions:
  Malonyl-[acp] methyl ester => 3-Ketoglutaryl-[acp] methyl ester. Malonyl-[acp] methyl ester + Malonyl-[acyl-carrier protein] <=> 3-Ketoglutaryl-[acp] methyl ester + CO2 + Acyl-carrier protein (R10115, EC 2.3.1.179). Catalysed by 3-oxoacyl-[acyl-carrier-protein] synthase II: 126864415.
  Glutaryl-[acp] methyl ester => 3-Ketopimeloyl-[acp] methyl ester. Glutaryl-[acp] methyl ester + Malonyl-[acyl-carrier protein] <=> 3-Ketopimeloyl-[acp] methyl ester + CO2 + Acyl-carrier protein (R10119, EC 2.3.1.179). Catalysed by 3-oxoacyl-[acyl-carrier-protein] synthase II: 126864415.
  Biotin => Biotinyl-5'-AMP. ATP + Biotin <=> Diphosphate + Biotinyl-5'-AMP (R01074, EC 6.3.4.10, 6.3.4.11, 6.3.4.15, 6.3.4.9). Catalysed by biotin---protein ligase: Hcs (126872904).
  Biotinyl-5'-AMP => Holo-[carboxylase]. Biotinyl-5'-AMP + Apo-[carboxylase] <=> AMP + Holo-[carboxylase] (R05145, EC 6.3.4.10, 6.3.4.11, 6.3.4.15, 6.3.4.9). Catalysed by biotin---protein ligase: Hcs.

This pathway is Biotin metabolism - Bombus huntii (Hunt bumble bee).
KEGG pathway bhun00780
Class: Metabolism > Metabolism of cofactors and vitamins

Biotin (vitamin H or vitamin B7) is the essential cofactor of biotin-dependent carboxylases, such as pyruvate carboxylase and acetyl-CoA carboxylase. Mammals cannot synthesize biotin, while in bacteria, fungi, and plants it is synthesized from pimelate thioester through different pathways. In E. coli and many organisms, pimelate thioester is derived from malonyl-ACP. The pathway starts with the methylation to malonyl-ACP methyl ester, followed by the fatty acid chain elongation cycle to form pimeloyl-ACP methyl ester, which is then demethylated to form pimeloyl-ACP. Pimeloyl-ACP is converted to biotin through the final four steps in the biotin bicyclic ring assembly, which are conserved among biotin-producing organisms. In B. subtilis, biotin is derived from pimeloyl-ACP formed by oxidative cleavage of long-chain acyl-ACPs. Some bacteria synthesize biotin from pimeloyl-CoA derived from pimelate. Biotin is covalently attached to biotin-dependent carboxylase by biotin protein ligase, also known as holocarboxylase synthase in mammals, to form an active holocarboxylase. After degradation of the biotinylated carboxylase into biocytin, it is further degraded by biotinidase to release free biotin, which is recycled in holocarboxylase synthesis. Biotin is catabolized by beta-oxidation of the valeric acid side chain or oxidation of sulfur in the heterocyclic ring.
